A KEGG organism pathway
Organism: Parasphingorhabdus cellanae (Prokaryotes > Bacteria > Alphaproteobacteria > Parasphingorhabdus)
Genes are placed on KEGG's reference pathway by orthology. The organism may not use every step.

Reaction sequence 1:
Step 1: 5-Phospho-alpha-D-ribose 1-diphosphate + L-Glutamine => 5-Phosphoribosylamine. 5-Phosphoribosylamine + Diphosphate + L-Glutamate <=> L-Glutamine + 5-Phospho-alpha-D-ribose 1-diphosphate + H2O (R01072, EC 2.4.2.14). Catalysed by amidophosphoribosyltransferase: J4G78_17680.
Step 2: 5-Phosphoribosylamine => 5'-Phosphoribosylglycinamide. ATP + 5-Phosphoribosylamine + Glycine <=> ADP + Orthophosphate + 5'-Phosphoribosylglycinamide (R04144, EC 6.3.4.13). Catalysed by phosphoribosylamine---glycine ligase: purD (J4G78_05255).
Step 3: 5'-Phosphoribosylglycinamide => 5'-Phosphoribosyl-N-formylglycinamide. 10-Formyltetrahydrofolate + 5'-Phosphoribosylglycinamide <=> Tetrahydrofolate + 5'-Phosphoribosyl-N-formylglycinamide (R04325, EC 2.1.2.2). Catalysed by phosphoribosylglycinamide formyltransferase 1: J4G78_04400. Alternatively: Formate + ATP + 5'-Phosphoribosylglycinamide <=> ADP + Orthophosphate + 5'-Phosphoribosyl-N-formylglycinamide (R06974, EC 6.3.1.21). Catalysed by phosphoribosylglycinamide formyltransferase 2: purT (J4G78_15300).
Step 4: 5'-Phosphoribosyl-N-formylglycinamide => 2-(Formamido)-N1-(5'-phosphoribosyl)acetamidine. ATP + 5'-Phosphoribosyl-N-formylglycinamide + L-Glutamine + H2O <=> ADP + Orthophosphate + 2-(Formamido)-N1-(5'-phosphoribosyl)acetamidine + L-Glutamate (R04463, EC 6.3.5.3). Catalysed by phosphoribosylformylglycinamidine synthase subunit PurS: purS (J4G78_08515); phosphoribosylformylglycinamidine synthase subunit PurQ / glutaminase: purQ (J4G78_08520); phosphoribosylformylglycinamidine synthase subunit PurL: purL (J4G78_16145).
Step 5: 2-(Formamido)-N1-(5'-phosphoribosyl)acetamidine => Aminoimidazole ribotide. ATP + 2-(Formamido)-N1-(5'-phosphoribosyl)acetamidine <=> ADP + Orthophosphate + Aminoimidazole ribotide (R04208, EC 6.3.3.1). Catalysed by phosphoribosylformylglycinamidine cyclo-ligase: J4G78_04395.
Step 6: Aminoimidazole ribotide => 5-Carboxyamino-1-(5-phospho-D-ribosyl)imidazole. ATP + Aminoimidazole ribotide + HCO3- <=> ADP + Orthophosphate + 5-Carboxyamino-1-(5-phospho-D-ribosyl)imidazole (R07404, EC 6.3.4.18). Catalysed by 5-(carboxyamino)imidazole ribonucleotide synthase: J4G78_09560.
Step 7: 5-Carboxyamino-1-(5-phospho-D-ribosyl)imidazole <=> 1-(5-Phospho-D-ribosyl)-5-amino-4-imidazolecarboxylate (R07405, EC 5.4.99.18). Catalysed by 5-(carboxyamino)imidazole ribonucleotide mutase: purE (J4G78_09555).
Step 8: 1-(5-Phospho-D-ribosyl)-5-amino-4-imidazolecarboxylate <=> 1-(5'-Phosphoribosyl)-5-amino-4-(N-succinocarboxamide)-imidazole. ATP + 1-(5-Phospho-D-ribosyl)-5-amino-4-imidazolecarboxylate + L-Aspartate <=> ADP + Orthophosphate + 1-(5'-Phosphoribosyl)-5-amino-4-(N-succinocarboxamide)-imidazole (R04591, EC 6.3.2.6). Catalysed by phosphoribosylaminoimidazole-succinocarboxamide synthase: J4G78_08500.
Step 9: 1-(5'-Phosphoribosyl)-5-amino-4-(N-succinocarboxamide)-imidazole <=> 1-(5'-Phosphoribosyl)-5-amino-4-imidazolecarboxamide. 1-(5'-Phosphoribosyl)-5-amino-4-(N-succinocarboxamide)-imidazole <=> Fumarate + 1-(5'-Phosphoribosyl)-5-amino-4-imidazolecarboxamide (R04559, EC 4.3.2.2). Catalysed by adenylosuccinate lyase: J4G78_17815.
Step 10: 1-(5'-Phosphoribosyl)-5-amino-4-imidazolecarboxamide => 1-(5'-Phosphoribosyl)-5-formamido-4-imidazolecarboxamide. 10-Formyltetrahydrofolate + 1-(5'-Phosphoribosyl)-5-amino-4-imidazolecarboxamide <=> Tetrahydrofolate + 1-(5'-Phosphoribosyl)-5-formamido-4-imidazolecarboxamide (R04560, EC 2.1.2.3). Catalysed by phosphoribosylaminoimidazolecarboxamide formyltransferase / IMP cyclohydrolase: purH (J4G78_09615).
Step 11: 1-(5'-Phosphoribosyl)-5-formamido-4-imidazolecarboxamide <=> IMP. IMP + H2O <=> 1-(5'-Phosphoribosyl)-5-formamido-4-imidazolecarboxamide (R01127, EC 3.5.4.10). Catalysed by phosphoribosylaminoimidazolecarboxamide formyltransferase / IMP cyclohydrolase: purH.

Reaction sequence 2:
Step 1: IMP => Xanthosine 5'-phosphate. IMP + NAD+ + H2O <=> Xanthosine 5'-phosphate + NADH + H+ (R01130, EC 1.1.1.205). Catalysed by IMP dehydrogenase: guaB (J4G78_17605).
Step 2: Xanthosine 5'-phosphate => GMP. ATP + Xanthosine 5'-phosphate + Ammonia <=> AMP + Diphosphate + GMP (R01230, EC 6.3.5.2). Catalysed by GMP synthase (glutamine-hydrolysing): guaA (J4G78_16025). Alternatively: ATP + Xanthosine 5'-phosphate + L-Glutamine + H2O <=> AMP + Diphosphate + GMP + L-Glutamate (R01231, EC 6.3.5.2). Catalysed by GMP synthase (glutamine-hydrolysing): guaA.
Step 3: GMP <=> GDP. ATP + GMP <=> ADP + GDP (R00332, EC 2.7.4.8). Catalysed by guanylate kinase: gmk (J4G78_05010).
Step 4: GDP <=> GTP. ATP + GDP <=> ADP + GTP (R00330, EC 2.7.4.6). Catalysed by nucleoside-diphosphate kinase: ndk (J4G78_04430).

Reaction sequence 3:
Step 1: IMP => N6-(1,2-Dicarboxyethyl)-AMP. GTP + IMP + L-Aspartate <=> GDP + Orthophosphate + N6-(1,2-Dicarboxyethyl)-AMP (R01135, EC 6.3.4.4). Catalysed by adenylosuccinate synthase: J4G78_07725.
Step 2: N6-(1,2-Dicarboxyethyl)-AMP => AMP. N6-(1,2-Dicarboxyethyl)-AMP <=> Fumarate + AMP (R01083, EC 4.3.2.2). Catalysed by adenylosuccinate lyase: J4G78_17815.
Step 3: AMP <=> ADP. ATP + AMP <=> 2 ADP (R00127, EC 2.7.4.3). Catalysed by adenylate kinase: J4G78_15925.
Step 4: ADP <=> ATP. ATP + NDP <=> ADP + Nucleoside triphosphate (R00331, EC 2.7.4.6). Catalysed by nucleoside-diphosphate kinase: ndk.

Reaction sequence 4:
Step 1: ADP => dADP. dADP + Thioredoxin disulfide + H2O <=> Thioredoxin + ADP (R02017, EC 1.17.4.1). Catalysed by ribonucleoside-diphosphate reductase alpha chain: J4G78_14900; ribonucleoside-diphosphate reductase beta chain: J4G78_14910.
Step 2: dADP <=> dATP. ATP + dADP <=> ADP + dATP (R01137, EC 2.7.4.6). Catalysed by nucleoside-diphosphate kinase: ndk.
Step 3: New starting compound: GDP => dGDP. dGDP + Thioredoxin disulfide + H2O <=> GDP + Thioredoxin (R02019, EC 1.17.4.1). Catalysed by ribonucleoside-diphosphate reductase alpha chain: J4G78_14900; ribonucleoside-diphosphate reductase beta chain: J4G78_14910.
Step 4: dGDP <=> dGTP. ATP + dGDP <=> ADP + dGTP (R01857, EC 2.7.4.6). Catalysed by nucleoside-diphosphate kinase: ndk.
Step 5: New starting compound: CDP => dCDP. dCDP + Thioredoxin disulfide + H2O <=> Thioredoxin + CDP (R02024, EC 1.17.4.1). Catalysed by ribonucleoside-diphosphate reductase alpha chain: J4G78_14900; ribonucleoside-diphosphate reductase beta chain: J4G78_14910.
Step 6: dCDP => dCTP. ATP + dCDP <=> ADP + dCTP (R02326, EC 2.7.4.6). Catalysed by nucleoside-diphosphate kinase: ndk.
Step 7: New starting compound: UDP => dUDP. dUDP + Thioredoxin disulfide + H2O <=> Thioredoxin + UDP (R02018, EC 1.17.4.1). Catalysed by ribonucleoside-diphosphate reductase alpha chain: J4G78_14900; ribonucleoside-diphosphate reductase beta chain: J4G78_14910.
Step 8: dUDP => dUTP. ATP + dUDP <=> ADP + dUTP (R02331, EC 2.7.4.6). Catalysed by nucleoside-diphosphate kinase: ndk.

Reaction sequence 5 (genes listed for only part of it):
Step 1: AMP => IMP. Reaction R00181. No gene is listed for this step.
Step 2: IMP => Inosine. IMP + H2O <=> Inosine + Orthophosphate (R01126, EC 3.1.3.5). Catalysed by 5'/3'-nucleotidase: surE (J4G78_06725).
Step 3: From the substrate of step 1: AMP => Adenosine. AMP + H2O <=> Adenosine + Orthophosphate (R00183, EC 3.1.3.5). Catalysed by 5'/3'-nucleotidase: surE.
Step 4: Adenosine => Inosine. Adenosine + H2O <=> Inosine + Ammonia (R01560, EC 3.5.4.4). Catalysed by purine-nucleoside/S-methyl-5'-thioadenosine phosphorylase / adenosine deaminase: pgeF (J4G78_08345).
Step 5: Inosine <=> Hypoxanthine. Inosine + Orthophosphate <=> Hypoxanthine + alpha-D-Ribose 1-phosphate (R01863, EC 2.4.2.1). Catalysed by purine-nucleoside/S-methyl-5'-thioadenosine phosphorylase / adenosine deaminase: pgeF.
Step 6: Hypoxanthine => Xanthine. Reaction R01768 or R01769. No gene is listed for this step.
Step 7: Xanthine => Urate. Reaction R02103 or R02107. No gene is listed for this step.

Reaction sequence 6 (genes listed for only part of it):
Step 1: GMP => Guanosine. GMP + H2O <=> Guanosine + Orthophosphate (R01227, EC 3.1.3.5). Catalysed by 5'/3'-nucleotidase: surE.
Step 2: Guanosine <=> Guanine. Guanosine + Orthophosphate <=> Guanine + alpha-D-Ribose 1-phosphate (R02147, EC 2.4.2.1). Catalysed by purine-nucleoside/S-methyl-5'-thioadenosine phosphorylase / adenosine deaminase: pgeF.
Step 3: Guanine => Xanthine. Reaction R01676. No gene is listed for this step.
Step 4: Xanthine => Urate. Reaction R02103 or R02107. No gene is listed for this step.

Further reactions:
* D-Ribose 5-phosphate => 5-Phospho-alpha-D-ribose 1-diphosphate. ATP + D-Ribose 5-phosphate <=> AMP + 5-Phospho-alpha-D-ribose 1-diphosphate (R01049, EC 2.7.6.1). Catalysed by ribose-phosphate pyrophosphokinase: J4G78_11250.
* AMP => Adenine. AMP + H2O <=> Adenine + D-Ribose 5-phosphate (R00182, EC 3.2.2.4). Catalysed by AMP nucleosidase: J4G78_14340, J4G78_14345.
* Adenine => Hypoxanthine. Adenine + H2O <=> Hypoxanthine + Ammonia (R01244, EC 3.5.4.2). Catalysed by adenine deaminase: J4G78_10595.
* dAMP <=> dADP. ATP + dAMP <=> ADP + dADP (R01547, EC 2.7.4.3). Catalysed by adenylate kinase: J4G78_15925.
* dAMP <=> Deoxyadenosine. dAMP + H2O <=> Deoxyadenosine + Orthophosphate (R02088, EC 3.1.3.5). Catalysed by 5'/3'-nucleotidase: surE.
* Adenosine <=> Adenine. Adenosine + Orthophosphate <=> Adenine + alpha-D-Ribose 1-phosphate (R01561, EC 2.4.2.1). Catalysed by purine-nucleoside/S-methyl-5'-thioadenosine phosphorylase / adenosine deaminase: pgeF.
* Xanthosine 5'-phosphate => Xanthosine. Xanthosine 5'-phosphate + H2O <=> Xanthosine + Orthophosphate (R02719, EC 3.1.3.5). Catalysed by 5'/3'-nucleotidase: surE.
* ATP => AMP. ATP + H2O <=> AMP + Diphosphate (R00087, EC 3.6.1.9). Catalysed by nucleoside triphosphate diphosphatase: mazG (J4G78_01015).
* ATP => 3',5'-Cyclic AMP. ATP <=> 3',5'-Cyclic AMP + Diphosphate (R00089, EC 4.6.1.1). Catalysed by adenylate cyclase: J4G78_15030.
* 3',5'-Cyclic AMP => AMP. 3',5'-Cyclic AMP + H2O <=> AMP (R00191, EC 3.1.4.53). Catalysed by 3',5'-cyclic-AMP phosphodiesterase: J4G78_14380.
* dGTP => dGMP. dGTP + H2O <=> dGMP + Diphosphate (R01855, EC 3.6.1.-). Catalysed by XTP/dITP diphosphohydrolase: rdgB (J4G78_15655).
* dGMP <=> Deoxyguanosine. dGMP + H2O <=> Deoxyguanosine + Orthophosphate (R01968, EC 3.1.3.5). Catalysed by 5'/3'-nucleotidase: surE.
* dGMP <=> dGDP. ATP + dGMP <=> ADP + dGDP (R02090, EC 2.7.4.8). Catalysed by guanylate kinase: gmk.
* N6-Succino-2-amino-2'-deoxyadenylate => dZMP. N6-Succino-2-amino-2'-deoxyadenylate <=> dZMP + Fumarate (R12851, EC 4.3.2.2). Catalysed by adenylosuccinate lyase: J4G78_17815.
* dZMP => dZDP. dZMP + ATP <=> dZDP + ADP (R12852, EC 2.7.4.8). Catalysed by guanylate kinase: gmk.
* dZDP => dZTP. dZDP + ATP <=> dZTP + ADP (R12853, EC 2.7.4.6). Catalysed by nucleoside-diphosphate kinase: ndk.
* dGTP => Deoxyguanosine. dGTP + H2O <=> Deoxyguanosine + Triphosphate (R01856, EC 3.1.5.1). Catalysed by dGTPase: J4G78_15430.
* GTP => GMP. GTP + H2O <=> GMP + Diphosphate (R00426, EC 3.6.1.9). Catalysed by nucleoside triphosphate diphosphatase: mazG.
* GTP => Guanosine 3'-diphosphate 5'-triphosphate. ATP + GTP <=> AMP + Guanosine 3'-diphosphate 5'-triphosphate (R00429, EC 2.7.6.5). Catalysed by GTP diphosphokinase / guanosine-3',5'-bis(diphosphate) 3'-diphosphatase: J4G78_11890.
* Guanosine 3'-diphosphate 5'-triphosphate <=> Guanosine 3',5'-bis(diphosphate). Guanosine 3'-diphosphate 5'-triphosphate + H2O <=> Guanosine 3',5'-bis(diphosphate) + Orthophosphate (R03409, EC 3.6.1.11, 3.6.1.40). Catalysed by exopolyphosphatase / guanosine-5'-triphosphate,3'-diphosphate pyrophosphatase: J4G78_03725, J4G78_04375.
* Guanosine 3',5'-bis(diphosphate) <=> GDP. Guanosine 3',5'-bis(diphosphate) + H2O <=> GDP + Diphosphate (R00336, EC 3.1.7.2). Catalysed by GTP diphosphokinase / guanosine-3',5'-bis(diphosphate) 3'-diphosphatase: J4G78_11890.
* GTP => 3',5'-Cyclic GMP. GTP <=> 3',5'-Cyclic GMP + Diphosphate (R00434, EC 4.6.1.1). Catalysed by adenylate cyclase: J4G78_15030.
* IDP <=> ITP. ATP + IDP <=> ADP + ITP (R00722, EC 2.7.4.6). Catalysed by nucleoside-diphosphate kinase: ndk.
* ITP => IMP. ITP + H2O <=> IMP + Diphosphate (R00720, EC 3.6.1.66). Catalysed by XTP/dITP diphosphohydrolase: rdgB; nucleoside triphosphate diphosphatase: mazG.
* ADP-ribose => D-Ribose 5-phosphate. ADP-ribose + H2O <=> AMP + D-Ribose 5-phosphate (R01054, EC 3.6.1.13, 3.6.1.-). Catalysed by ADP-ribose diphosphatase: J4G78_04525.
* XTP => Xanthosine 5'-phosphate. XTP + H2O <=> Xanthosine 5'-phosphate + Diphosphate (R02720, EC 3.6.1.66). Catalysed by XTP/dITP diphosphohydrolase: rdgB.
* dIDP <=> dITP. ATP + dIDP <=> ADP + dITP (R03530, EC 2.7.4.6). Catalysed by nucleoside-diphosphate kinase: ndk.
* dITP => 2'-Deoxyinosine 5'-phosphate. dITP + H2O <=> 2'-Deoxyinosine 5'-phosphate + Diphosphate (R03531, EC 3.6.1.66). Catalysed by XTP/dITP diphosphohydrolase: rdgB.
* 3'-AMP => Adenosine. 3'-AMP + H2O <=> Adenosine + Orthophosphate (R01562, EC 3.1.3.6). Catalysed by 5'/3'-nucleotidase: surE.
* Guanosine 3'-phosphate => Guanosine. Guanosine 3'-phosphate + H2O <=> Guanosine + Orthophosphate (R02148, EC 3.1.3.6). Catalysed by 5'/3'-nucleotidase: surE.
* Sulfate => Adenylyl sulfate. ATP + Sulfate <=> Diphosphate + Adenylyl sulfate (R00529, EC 2.7.7.4). Catalysed by bifunctional enzyme CysN/CysC: cysN (J4G78_17185); sulfate adenylyltransferase subunit 2: cysD (J4G78_17190).
* Adenylyl sulfate => 3'-Phosphoadenylyl sulfate. ATP + Adenylyl sulfate <=> ADP + 3'-Phosphoadenylyl sulfate (R00509, EC 2.7.1.25). Catalysed by bifunctional enzyme CysN/CysC: cysN.

Compounds on the reference map, across all species:
ATP; ADP; CO2; Ammonia; AMP; GDP; Glycine; DNA; GTP; RNA; Glyoxylate; 3'-Phosphoadenylyl sulfate; Adenosine 3',5'-bisphosphate; Sulfate; L-Glutamine; ITP; Urea; IDP; D-Ribose 5-phosphate; 5-Phospho-alpha-D-ribose 1-diphosphate; IMP; dATP; GMP; Adenine; Carbamoyl phosphate; dADP; Oxalate; Adenosine; Adenylyl sulfate; Guanine; Hypoxanthine; dGTP; HCO3-; Inosine; ADP-ribose; Deoxyguanosine; dAMP; dGDP; dGMP; Urate; Xanthine; Guanosine; Allantoate; Deoxyadenosine; 3',5'-Cyclic AMP; (S)-Ureidoglycolate; alpha-D-Ribose 1-phosphate; Xanthosine 5'-phosphate; XTP; Oxalureate; 3',5'-Cyclic GMP; Guanosine 3',5'-bis(diphosphate); P1,P4-Bis(5'-adenosyl)tetraphosphate; P1,P4-Bis(5'-guanosyl) tetraphosphate; dIDP; dITP; 3'-AMP; Oxamate; Xanthosine; (S)-Ureidoglycine; (R)(-)-Allantoin; (S)-Allantoin; 2',3'-Cyclic AMP; N-Formiminoglycine; 5-Phosphoribosylamine; Aminoimidazole ribotide; Adenosine tetraphosphate; Inosine 5'-tetraphosphate; N6-(1,2-Dicarboxyethyl)-AMP; 5'-Phosphoribosylglycinamide; 5-Amino-4-imidazolecarboxyamide; 5'-Phosphoribosyl-N-formylglycinamide; P1,P4-Bis(5'-xanthosyl) tetraphosphate; Guanosine 3'-diphosphate 5'-triphosphate; 2-(Formamido)-N1-(5'-phosphoribosyl)acetamidine; 1-(5'-Phosphoribosyl)-5-amino-4-imidazolecarboxamide; 1-(5'-Phosphoribosyl)-5-formamido-4-imidazolecarboxamide; 1-(5-Phospho-D-ribosyl)-5-amino-4-imidazolecarboxylate; 1-(5'-Phosphoribosyl)-5-amino-4-(N-succinocarboxamide)-imidazole; 5-Aminoimidazole; Deoxyinosine; Urate-3-ribonucleoside; 5-Ureido-4-imidazole carboxylate; 5-Amino-4-imidazole carboxylate; Acetyl adenylate; Guanosine 3'-phosphate; 2',3'-Cyclic GMP; Imidazolone; 2'-Deoxyinosine 5'-phosphate; P1,P3-Bis(5'-adenosyl) triphosphate; 5'-Benzoylphosphoadenosine; 5'-Butyrylphosphoinosine; 5-Hydroxyisourate; 5-Hydroxy-2-oxo-4-ureido-2,5-dihydro-1H-imidazole-5-carboxylate; 5-Carboxyamino-1-(5-phospho-D-ribosyl)imidazole; N6-Succino-2-amino-2'-deoxyadenylate; dZMP; dZDP; dZTP; 8-Hydroxyadenine; 2,8-Dihydroxyadenine

The pathway described above: Purine metabolism - Parasphingorhabdus cellanae
KEGG pathway parj00230
Class: Metabolism > Nucleotide metabolism

Modules complete in this genome:
* De novo purine biosynthesis, PRPP + glutamine => IMP (M00048)
* Adenine ribonucleotide biosynthesis, IMP => ADP,ATP (M00049)
* Guanine ribonucleotide biosynthesis, IMP => GDP,GTP (M00050)
* Deoxyribonucleotide biosynthesis, ADP/GDP/CDP/UDP => dATP/dGTP/dCTP/dUTP (M00053)
* PRPP biosynthesis, ribose-5P => PRPP (M00005)

Related pathways:
* Pentose phosphate pathway; Arginine biosynthesis; Alanine, aspartate and glutamate metabolism; Glycine, serine and threonine metabolism; Histidine metabolism; Glyoxylate and dicarboxylate metabolism; Thiamine metabolism; Riboflavin metabolism; Folate biosynthesis
